Organism: Molossus molossus. Proteins placed by automatic annotation (unreviewed entries).

Member: thymidylate synthase (EC 2.1.1.45). Genes: HJG59_019050 (A0A7J8HLF5)
  dUMP + (6R)-5,10-methylene-5,6,7,8-tetrahydrofolate = 7,8-dihydrofolate + dTMP [RHEA:12104]

Pathway: dTTP biosynthesis (pyrimidine metabolism) in Molossus molossus.
